Peptidoglycan biosynthesis in Faecalibacterium prausnitzii L2-6

Class: Cell wall biogenesis. Proteins placed by automatic annotation (unreviewed entries).

Member: D-alanine--D-alanine ligase (EC 6.3.2.4). Genes: ddl (FP2_02400, D4K329)
  2 D-alanine + ATP = D-alanyl-D-alanine + ADP + phosphate + H(+) [RHEA:11224]
Member: UDP-N-acetylmuramate dehydrogenase (EC 1.3.1.98). Genes: murB (FP2_07560, D4K4B8)
  UDP-N-acetyl-alpha-D-muramate + NADP(+) = UDP-N-acetyl-3-O-(1-carboxyvinyl)-alpha-D-glucosamine + NADPH + H(+) [RHEA:12248]
Member: glutamate racemase (EC 5.1.1.3). Genes: murI (FP2_02390, D4K328)
  L-glutamate = D-glutamate [RHEA:12813]
Member: UDP-N-acetylmuramoyl-L-alanine--D-glutamate ligase (EC 6.3.2.9). Genes: murD (FP2_20780, D4JZL7)
  UDP-N-acetyl-alpha-D-muramoyl-L-alanine + D-glutamate + ATP = UDP-N-acetyl-alpha-D-muramoyl-L-alanyl-D-glutamate + ADP + phosphate + H(+) [RHEA:16429]
Member: UDP-N-acetylmuramate--L-alanine ligase (EC 6.3.2.8). Genes: murC (FP2_23390, D4K074)
  UDP-N-acetyl-alpha-D-muramate + L-alanine + ATP = UDP-N-acetyl-alpha-D-muramoyl-L-alanine + ADP + phosphate + H(+) [RHEA:23372]
Member: UDP-N-acetylmuramoyl-tripeptide--D-alanyl-D-alanine ligase (EC 6.3.2.10). Genes: murF (FP2_25160, D4K0N2)
  D-alanyl-D-alanine + UDP-N-acetyl-alpha-D-muramoyl-L-alanyl-gamma-D-glutamyl-meso-2,6-diaminopimelate + ATP = UDP-N-acetyl-alpha-D-muramoyl-L-alanyl-gamma-D-glutamyl-meso-2,6-diaminopimeloyl-D-alanyl-D-alanine + ADP + phosphate + H(+) [RHEA:28374]
Member: undecaprenyldiphospho-muramoylpentapeptide beta-N-acetylglucosaminyltransferase (EC 2.4.1.227). Genes: murG (FP2_25190, D4K0N5)
  di-trans,octa-cis-undecaprenyl diphospho-N-acetyl-alpha-D-muramoyl-L-alanyl-D-glutamyl-meso-2,6-diaminopimeloyl-D-alanyl-D-alanine + UDP-N-acetyl-alpha-D-glucosamine = di-trans,octa-cis-undecaprenyl diphospho-[N-acetyl-alpha-D-glucosaminyl-(1->4)]-N-acetyl-alpha-D-muramoyl-L-alanyl-D-glutamyl-meso-2,6-diaminopimeloyl-D-alanyl-D-alanine + UDP + H(+) [RHEA:31227]
Other members. Genes: FP2_19950 (D4JZE7), murE (FP2_25210, D4K0N7), FP2_30130 (D4K1W6), FP2_02610 (D4K348)
